AMP biosynthesis via de novo pathway in Miscanthus lutarioriparius

Class: Purine metabolism. Proteins placed by automatic annotation (unreviewed entries).

Sub-pathway: AMP from IMP
Step 1 of 2: adenylosuccinate synthase (EC 6.3.4.4). Genes: PURA (NCGR_LOCUS607, A0A811M6J6), PURA (NCGR_LOCUS4008, A0A811MG47), PURA (NCGR_LOCUS5971, A0A811MRT8), PURA (NCGR_LOCUS9591, A0A811MS17)
  IMP + L-aspartate + GTP = N(6)-(1,2-dicarboxyethyl)-AMP + GDP + phosphate + 2 H(+) [RHEA:15753]
Step 2 of 2: adenylosuccinate lyase (EC 4.3.2.2). Genes: NCGR_LOCUS6970 (A0A811MPT8), NCGR_LOCUS27920 (A0A811PJ09)
  N(6)-(1,2-dicarboxyethyl)-AMP = fumarate + AMP [RHEA:16853]
  (2S)-2-[5-amino-1-(5-phospho-beta-D-ribosyl)imidazole-4-carboxamido]succinate = 5-amino-1-(5-phospho-beta-D-ribosyl)imidazole-4-carboxamide + fumarate [RHEA:23920]
Step 2 of 2: adenylosuccinate lyase (EC 4.3.2.2). Genes: NCGR_LOCUS65203 (A0A811SG04)
  (2S)-2-[5-amino-1-(5-phospho-beta-D-ribosyl)imidazole-4-carboxamido]succinate = 5-amino-1-(5-phospho-beta-D-ribosyl)imidazole-4-carboxamide + fumarate [RHEA:23920]
  N(6)-(1,2-dicarboxyethyl)-AMP = fumarate + AMP [RHEA:16853]
